CTP biosynthesis via salvage pathway in Aspergillus caelatus

Class: Pyrimidine metabolism. Proteins placed by automatic annotation (unreviewed entries).

Sub-pathway: CTP from cytidine
Step 1 of 3: uridine/cytidine kinase (EC 2.7.1.48). Genes: BDV27DRAFT_136311 (A0A5N6ZNZ2)
  cytidine + ATP = CMP + ADP + H(+) [RHEA:24674]
  uridine + ATP = UMP + ADP + H(+) [RHEA:16825]
